A KEGG organism pathway
Organism: Aquipluma nitroreducens (Prokaryotes > Bacteria > Bacteroidota > Aquipluma)
Derived from the reference map by orthology, which does not show that the pathway is active here.

## Reaction sequence 1
Step 1: L-Ornithine <=> L-Glutamate 5-semialdehyde. L-Ornithine + 2-Oxoglutarate <=> L-Glutamate 5-semialdehyde + L-Glutamate (R00667, EC 2.6.1.13). Catalysed by ornithine--oxo-acid transaminase: AQPE_4843.
Step 2: L-Glutamate 5-semialdehyde <=> (S)-1-Pyrroline-5-carboxylate. L-Glutamate 5-semialdehyde <=> (S)-1-Pyrroline-5-carboxylate + H2O (R03314). Non-enzymatic.
Step 3: (S)-1-Pyrroline-5-carboxylate <=> L-Proline. L-Proline + NAD+ <=> (S)-1-Pyrroline-5-carboxylate + NADH + H+ (R01248, EC 1.5.1.2). Catalysed by pyrroline-5-carboxylate reductase: AQPE_0602, AQPE_0962. Alternatively: L-Proline + NADP+ <=> (S)-1-Pyrroline-5-carboxylate + NADPH + H+ (R01251, EC 1.5.1.2). Catalysed by pyrroline-5-carboxylate reductase: AQPE_0602, AQPE_0962.
Step 4: L-Proline => (S)-1-Pyrroline-5-carboxylate. L-Proline + Quinone <=> (S)-1-Pyrroline-5-carboxylate + Hydroquinone (R01253, EC 1.5.5.2). Catalysed by proline dehydrogenase: AQPE_3255.

## Reaction sequence 2
Step 1: L-Glutamate => L-Glutamyl 5-phosphate. ATP + L-Glutamate <=> ADP + L-Glutamyl 5-phosphate (R00239, EC 2.7.2.11). Catalysed by glutamate 5-kinase: AQPE_0603.
Step 2: L-Glutamyl 5-phosphate => L-Glutamate 5-semialdehyde. L-Glutamate 5-semialdehyde + Orthophosphate + NADP+ <=> L-Glutamyl 5-phosphate + NADPH + H+ (R03313, EC 1.2.1.41). Catalysed by glutamate-5-semialdehyde dehydrogenase: AQPE_0604.
Step 3: L-Glutamate 5-semialdehyde <=> (S)-1-Pyrroline-5-carboxylate. L-Glutamate 5-semialdehyde <=> (S)-1-Pyrroline-5-carboxylate + H2O (R03314). Non-enzymatic.
Step 4: (S)-1-Pyrroline-5-carboxylate <=> L-Proline. Reaction R01251 (AQPE_0602, AQPE_0962), as in step 3 of reaction sequence 1.

## Further reactions
  L-Arginine => Agmatine. L-Arginine <=> Agmatine + CO2 (R00566, EC 4.1.1.19). Catalysed by arginine decarboxylase: AQPE_4725.
  L-Glutamate 5-semialdehyde => L-Glutamate. L-Glutamate 5-semialdehyde + NADP+ + H2O <=> L-Glutamate + NADPH + H+ (R13148, EC 1.2.1.88). Catalysed by 1-pyrroline-5-carboxylate dehydrogenase: AQPE_3273.
  4-Guanidinobutanamide => 4-Guanidinobutanoate. 4-Guanidinobutanamide + H2O <=> 4-Guanidinobutanoate + Ammonia (R03180, EC 3.5.1.4). Catalysed by amidase: AQPE_2082.
  Agmatine => N-Carbamoylputrescine. Agmatine + H2O <=> N-Carbamoylputrescine + Ammonia (R01416, EC 3.5.3.12). Catalysed by agmatine deiminase: AQPE_0846.
  N-Carbamoylputrescine => Putrescine. N-Carbamoylputrescine + H2O <=> Putrescine + CO2 + Ammonia (R01152, EC 3.5.1.53). Catalysed by N-carbamoylputrescine amidase: AQPE_0843.
  Putrescine => N-Acetylputrescine. Acetyl-CoA + Putrescine <=> CoA + N-Acetylputrescine (R01154, EC 2.3.1.57). Catalysed by diamine N-acetyltransferase: AQPE_3292.
  Creatinine <=> Creatine. Creatinine + H2O <=> Creatine (R01884, EC 3.5.2.10). Catalysed by creatinine amidohydrolase: AQPE_1134, AQPE_3225, AQPE_4369, AQPE_4423.
  L-Glutamate 5-semialdehyde => L-Glutamate. L-Glutamate 5-semialdehyde + NAD+ + H2O <=> L-Glutamate + NADH + H+ (R00245, EC 1.2.1.88). Catalysed by 1-pyrroline-5-carboxylate dehydrogenase: AQPE_3273.
  (S)-1-Pyrroline-5-carboxylate => L-Glutamate. (S)-1-Pyrroline-5-carboxylate + NAD+ + 2 H2O <=> L-Glutamate + NADH + H+ (R00707, EC 1.2.1.88). Catalysed by 1-pyrroline-5-carboxylate dehydrogenase: AQPE_3273.
  L-1-Pyrroline-3-hydroxy-5-carboxylate => Hydroxyproline. Hydroxyproline + NAD+ <=> L-1-Pyrroline-3-hydroxy-5-carboxylate + NADH + H+ (R03291, EC 1.5.1.2). Catalysed by pyrroline-5-carboxylate reductase: AQPE_0602, AQPE_0962.
  Hydroxyproline => (S)-1-Pyrroline-5-carboxylate. Hydroxyproline <=> (S)-1-Pyrroline-5-carboxylate + H2O (R11819, EC 4.2.1.172). Catalysed by trans-4-hydroxy-L-proline dehydratase: AQPE_2112.
  L-1-Pyrroline-3-hydroxy-5-carboxylate => Hydroxyproline. Hydroxyproline + NADP+ <=> L-1-Pyrroline-3-hydroxy-5-carboxylate + NADPH + H+ (R03293, EC 1.5.1.2). Catalysed by pyrroline-5-carboxylate reductase: AQPE_0602, AQPE_0962.
  L-4-Hydroxyglutamate semialdehyde => L-erythro-4-Hydroxyglutamate. L-erythro-4-Hydroxyglutamate + NADH + H+ <=> L-4-Hydroxyglutamate semialdehyde + NAD+ + H2O (R05051, EC 1.2.1.88). Catalysed by 1-pyrroline-5-carboxylate dehydrogenase: AQPE_3273.
  L-erythro-4-Hydroxyglutamate => (4R)-4-Hydroxy-2-oxoglutarate. L-erythro-4-Hydroxyglutamate + 2-Oxoglutarate <=> (4R)-4-Hydroxy-2-oxoglutarate + L-Glutamate (R05052, EC 2.6.1.1). Catalysed by aspartate aminotransferase: AQPE_3119, AQPE_3940.
  L-erythro-4-Hydroxyglutamate => (4R)-4-Hydroxy-2-oxoglutarate. D-Aspartate + (4R)-4-Hydroxy-2-oxoglutarate <=> Oxaloacetate + L-erythro-4-Hydroxyglutamate (R05053, EC 2.6.1.21). Catalysed by D-alanine transaminase: AQPE_1106.
  L-1-Pyrroline-3-hydroxy-5-carboxylate => L-erythro-4-Hydroxyglutamate. L-1-Pyrroline-3-hydroxy-5-carboxylate + NAD+ + 2 H2O <=> L-erythro-4-Hydroxyglutamate + NADH + H+ (R04444, EC 1.2.1.88). Catalysed by 1-pyrroline-5-carboxylate dehydrogenase: AQPE_3273.
  L-1-Pyrroline-3-hydroxy-5-carboxylate => L-erythro-4-Hydroxyglutamate. L-1-Pyrroline-3-hydroxy-5-carboxylate + NADP+ + 2 H2O <=> L-erythro-4-Hydroxyglutamate + NADPH + H+ (R04445, EC 1.2.1.88). Catalysed by 1-pyrroline-5-carboxylate dehydrogenase: AQPE_3273.

This pathway is Arginine and proline metabolism - Aquipluma nitroreducens.
KEGG pathway anf00330
Class: Metabolism > Amino acid metabolism

## Modules complete in this genome
  Proline biosynthesis, glutamate => proline (M00015)
  Proline degradation, proline => glutamate (M00970)
  Proline metabolism (M00972)
